Target: Pgc
Organism: Mus musculus (translated from human by orthology)
Evidence: text mining, prediction, high-throughput screens or automatic expansion of pathway diagrams; not curated as such by hand
Identifier: Q9D7R7
Protein name: Gastricsin

Text-mined or predicted regulation:
1. Transcription factors without a cited paper, each regulates transcription of Pgc: Cebpa, Egr1, Hnf4a, Stat1 [PAZAR, DoRothEA confidence D]; Cebpb, Ep300, Foxa2, Tcf4 [ENCODE-proximal]; Foxa1 [ARACNe-GTEx, ENCODE-proximal, PAZAR, DoRothEA confidence D]; Gata2, Tal1 [ENCODE-distal]; Sp1 [RegNetwork, TRED, DoRothEA confidence D]